A KEGG organism pathway
Organism: Flavobacterium kingsejongi (Prokaryotes > Bacteria > Bacteroidota > Flavobacterium)
Genes are placed on KEGG's reference pathway by orthology. The organism may not use every step.

Reactions:
Succinate + Quinone => Fumarate + Hydroquinone. Quinone + Succinate <=> Hydroquinone + Fumarate (R02164, EC 1.3.5.1). Catalysed by succinate dehydrogenase flavoprotein subunit: sdhA (FK004_03325), sdhA (FK004_09835); succinate dehydrogenase iron-sulfur subunit: FK004_03320, FK004_09830; succinate dehydrogenase cytochrome b subunit: FK004_03330, FK004_09840.
Ubiquinone + NADH + H+ => Ubiquinol + NAD+. Ubiquinone + NADH + H+ + 4 H+ <=> Ubiquinol + NAD+ + 4 H+ (R11945, EC 7.1.1.2). Catalysed by NADH-quinone oxidoreductase subunit A: FK004_06380; NADH-quinone oxidoreductase subunit B: FK004_06375; NADH-quinone oxidoreductase subunit C: FK004_06370; NADH-quinone oxidoreductase subunit D: FK004_06365; NADH-quinone oxidoreductase subunit E: FK004_06360; NADH-quinone oxidoreductase subunit F: FK004_06355; NADH-quinone oxidoreductase subunit G: FK004_06350; NADH-quinone oxidoreductase subunit H: FK004_06345; NADH-quinone oxidoreductase subunit I: FK004_06340; NADH-quinone oxidoreductase subunit J: FK004_06335; NADH-quinone oxidoreductase subunit K: FK004_06330; NADH-quinone oxidoreductase subunit L: FK004_06325, FK004_00675; NADH-quinone oxidoreductase subunit M: FK004_06320; NADH-quinone oxidoreductase subunit N: FK004_06315.

Other genes on the map:
FK004_14520: FAD-dependent oxidoreductase [K03885; EC 1.6.5.9]
FK004_10170: FAD-dependent oxidoreductase [K03885; EC 1.6.5.9]
FK004_01705: protoheme IX farnesyltransferase [K02257; EC 2.5.1.141]
FK004_01690: cytochrome C oxidase subunit IV [K02277; EC 7.1.1.9]
FK004_01695: cytochrome oxidase subunit III [K02276; EC 7.1.1.9]
FK004_01775: cytochrome c oxidase subunit I [K02274; EC 7.1.1.9]
FK004_01780: cytochrome C oxidase subunit II [K02275; EC 7.1.1.9]
FK004_12180: heme A synthase [K02259; EC 1.17.99.9]
FK004_13150: cytochrome C oxidase Cbb3 [K15862; EC 7.1.1.9]
FK004_13155: CcoQ/FixQ family Cbb3-type cytochrome c oxidase assembly chaperone [K00407]
FK004_13160: cytochrome C oxidase subunit III [K00406]
FK004_12405: cytochrome ubiquinol oxidase subunit I [K00425; EC 7.1.1.7]
FK004_12400: cytochrome BD ubiquinol oxidase subunit II [K00426; EC 7.1.1.7]
FK004_04960: cytochrome C552 [K08738]
FK004_04795: F0F1 ATP synthase subunit alpha [K02111; EC 7.1.2.2, 7.2.2.1]
FK004_05910: F0F1 ATP synthase subunit beta [K02112; EC 7.1.2.2, 7.2.2.1]
FK004_04800: ATP synthase F1 subunit gamma [K02115]
FK004_04790: ATP synthase F1 subunit delta [K02113]
FK004_05915: hypothetical protein [K02114]
FK004_04775: ATP synthase F0 subunit A [K02108]
FK004_04785: ATP synthase F0 subunit B [K02109]
FK004_04780: ATP synthase F0 subunit C [K02110]
FK004_07840: inorganic pyrophosphatase [K01507; EC 3.6.1.1]
FK004_13610: polyphosphate kinase 1 [K00937; EC 2.7.4.1]
FK004_13365: polyphosphate kinase 1 [K00937; EC 2.7.4.1]

The pathway described above: Oxidative phosphorylation - Flavobacterium kingsejongi
KEGG pathway fki00190
Class: Metabolism > Energy metabolism

Modules complete in this genome:
Cytochrome c oxidase, cbb3-type (M00156)
NADH:quinone oxidoreductase, prokaryotes (M00144)
Cytochrome c oxidase, prokaryotes (M00155)
F-type ATPase, prokaryotes and chloroplasts (M00157)
